L-phenylalanine biosynthesis in Sphingomonas montanisoli

Class: Amino-acid biosynthesis. Proteins placed by automatic annotation (unreviewed entries).

Sub-pathway: phenylpyruvate from prephenate
Step 1 of 1: prephenate dehydratase (EC 4.2.1.51). Genes: FYJ91_17205 (A0A5D9C0Q2)
  prephenate + H(+) = 3-phenylpyruvate + CO2 + H2O [RHEA:21648]
